Pathway: Shigellosis - Tatumella ptyseos
KEGG pathway tpty05131
Organism: Tatumella ptyseos (Prokaryotes > Bacteria > Enterobacteria > Tatumella)
Derived from the reference map by orthology, which does not show that the pathway is active here.
Class: Human Diseases > Infectious disease: bacterial

Genes
  hag (NCTC11468_03360): Flagellin [K02406]
  elfA (NCTC11468_00943): ELF [K07345]
  NCTC11468_00947: fimbrial-like adhesin protein SfmF [K07345]
  sfaA (NCTC11468_03315): S-fimbrillin [K07345]
  fimA_2 (NCTC11468_03802): Type-1A pilin [K07345]
